Regulon: C.cajan_45905 targets (part 1 of 2)
Species: Cajanus cajan
Database: PlantRegMap
Method: promoter motif matches that lie in conserved elements or pass the FunTFBS conservation filter

Targets with a functional binding site (FunTFBS) (657):
C.cajan_00047, C.cajan_00051, C.cajan_00231, C.cajan_00252, C.cajan_00298, C.cajan_00305, C.cajan_00358, C.cajan_00427, C.cajan_00506, C.cajan_00532, C.cajan_00654, C.cajan_00686, C.cajan_00871, C.cajan_00954, C.cajan_01022, C.cajan_01304, C.cajan_01319, C.cajan_01394, C.cajan_01441, C.cajan_01479, C.cajan_01485, C.cajan_01536, C.cajan_01574, C.cajan_01837, C.cajan_02066,
C.cajan_02100, C.cajan_02131, C.cajan_02192, C.cajan_02242, C.cajan_02449, C.cajan_02496, C.cajan_02614, C.cajan_02616, C.cajan_02672, C.cajan_02701, C.cajan_02911, C.cajan_02919, C.cajan_02974, C.cajan_03059, C.cajan_03178, C.cajan_03207, C.cajan_03355, C.cajan_03597, C.cajan_03641, C.cajan_03668, C.cajan_03710, C.cajan_03729, C.cajan_03857, C.cajan_03942, C.cajan_03957,
C.cajan_03979, C.cajan_04047, C.cajan_04141, C.cajan_04187, C.cajan_04207, C.cajan_04334, C.cajan_04472, C.cajan_04509, C.cajan_04524, C.cajan_04564, C.cajan_04764, C.cajan_04881, C.cajan_04913, C.cajan_05012, C.cajan_05145, C.cajan_05153, C.cajan_05256, C.cajan_05313, C.cajan_05330, C.cajan_05541, C.cajan_05548, C.cajan_05617, C.cajan_05681, C.cajan_05692, C.cajan_05775,
C.cajan_05872, C.cajan_05994, C.cajan_06060, C.cajan_06131, C.cajan_06156, C.cajan_06192, C.cajan_06213, C.cajan_06244, C.cajan_06252, C.cajan_06259, C.cajan_06276, C.cajan_06305, C.cajan_06364, C.cajan_06498, C.cajan_06568, C.cajan_06584, C.cajan_06627, C.cajan_06629, C.cajan_06768, C.cajan_06779, C.cajan_06816, C.cajan_06827, C.cajan_06923, C.cajan_06953, C.cajan_06964,
C.cajan_06965, C.cajan_06996, C.cajan_06998, C.cajan_07043, C.cajan_07057, C.cajan_07160, C.cajan_07192, C.cajan_07242, C.cajan_07261, C.cajan_07360, C.cajan_07363, C.cajan_07458, C.cajan_07492, C.cajan_07534, C.cajan_07572, C.cajan_07573, C.cajan_07617, C.cajan_07618, C.cajan_07826, C.cajan_07915, C.cajan_07916, C.cajan_07989, C.cajan_08048, C.cajan_08159, C.cajan_08162,
C.cajan_08181, C.cajan_08297, C.cajan_08331, C.cajan_08447, C.cajan_08453, C.cajan_08486, C.cajan_08576, C.cajan_08720, C.cajan_08831, C.cajan_08889, C.cajan_08902, C.cajan_08950, C.cajan_08951, C.cajan_08971, C.cajan_09122, C.cajan_09188, C.cajan_09241, C.cajan_09321, C.cajan_09345, C.cajan_09473, C.cajan_09579, C.cajan_09607, C.cajan_09622, C.cajan_09648, C.cajan_09709,
C.cajan_09812, C.cajan_09827, C.cajan_09899, C.cajan_09906, C.cajan_09958, C.cajan_09974, C.cajan_10049, C.cajan_10072, C.cajan_10078, C.cajan_10312, C.cajan_10368, C.cajan_10370, C.cajan_10472, C.cajan_10617, C.cajan_10703, C.cajan_10754, C.cajan_10805, C.cajan_10813, C.cajan_11042, C.cajan_11093, C.cajan_11157, C.cajan_11158, C.cajan_11179, C.cajan_11521, C.cajan_11567,
C.cajan_11574, C.cajan_11596, C.cajan_11661, C.cajan_11723, C.cajan_11734, C.cajan_11784, C.cajan_11785, C.cajan_11835, C.cajan_11843, C.cajan_11852, C.cajan_11911, C.cajan_11989, C.cajan_12022, C.cajan_12129, C.cajan_12178, C.cajan_12235, C.cajan_12324, C.cajan_12353, C.cajan_12390, C.cajan_12442, C.cajan_12468, C.cajan_12481, C.cajan_12488, C.cajan_12503, C.cajan_12525,
C.cajan_12578, C.cajan_12592, C.cajan_12790, C.cajan_12805, C.cajan_12836, C.cajan_12888, C.cajan_12897, C.cajan_13024, C.cajan_13272, C.cajan_13276, C.cajan_13409, C.cajan_13411, C.cajan_13423, C.cajan_13523, C.cajan_13558, C.cajan_13600, C.cajan_13649, C.cajan_13651, C.cajan_13905, C.cajan_13914, C.cajan_13935, C.cajan_13937, C.cajan_14006, C.cajan_14066, C.cajan_14466,
C.cajan_14712, C.cajan_14932, C.cajan_14962, C.cajan_15038, C.cajan_15079, C.cajan_15130, C.cajan_15136, C.cajan_15226, C.cajan_15423, C.cajan_15588, C.cajan_15595, C.cajan_15597, C.cajan_15678, C.cajan_15861, C.cajan_15985, C.cajan_16059, C.cajan_16090, C.cajan_16092, C.cajan_16127, C.cajan_16279, C.cajan_16414, C.cajan_16465, C.cajan_16546, C.cajan_16566, C.cajan_16583,
C.cajan_16729, C.cajan_16749, C.cajan_16788, C.cajan_16790, C.cajan_16966, C.cajan_16973, C.cajan_17215, C.cajan_17234, C.cajan_17247, C.cajan_17278, C.cajan_17385, C.cajan_17529, C.cajan_17582, C.cajan_17624, C.cajan_17705, C.cajan_17751, C.cajan_17778, C.cajan_17808, C.cajan_17846, C.cajan_17854, C.cajan_17862, C.cajan_17887, C.cajan_17902, C.cajan_17910, C.cajan_17931,
C.cajan_17932, C.cajan_17935, C.cajan_17964, C.cajan_18007, C.cajan_18042, C.cajan_18084, C.cajan_18185, C.cajan_18186, C.cajan_18190, C.cajan_18216, C.cajan_18247, C.cajan_18319, C.cajan_18461, C.cajan_18475, C.cajan_18592, C.cajan_18614, C.cajan_18954, C.cajan_18990, C.cajan_19065, C.cajan_19085, C.cajan_19153, C.cajan_19218, C.cajan_19279, C.cajan_19317, C.cajan_19318,
C.cajan_19323, C.cajan_19401, C.cajan_19499, C.cajan_19502, C.cajan_19509, C.cajan_19687, C.cajan_19726, C.cajan_19761, C.cajan_19883, C.cajan_19921, C.cajan_19927, C.cajan_19981, C.cajan_19993, C.cajan_20004, C.cajan_20116, C.cajan_20144, C.cajan_20158, C.cajan_20190, C.cajan_20258, C.cajan_20335, C.cajan_20340, C.cajan_20353, C.cajan_20380, C.cajan_20513, C.cajan_20519,
C.cajan_20520, C.cajan_20528, C.cajan_20545, C.cajan_20590, C.cajan_20607, C.cajan_20650, C.cajan_20770, C.cajan_20775, C.cajan_20790, C.cajan_20824, C.cajan_20825, C.cajan_20877, C.cajan_20939, C.cajan_20990, C.cajan_21005, C.cajan_21010, C.cajan_21017, C.cajan_21024, C.cajan_21045, C.cajan_21301, C.cajan_21313, C.cajan_21357, C.cajan_21393, C.cajan_21434, C.cajan_21436,
C.cajan_21472, C.cajan_21519, C.cajan_21764, C.cajan_21773, C.cajan_21788, C.cajan_21790, C.cajan_21799, C.cajan_21922, C.cajan_21928, C.cajan_22112, C.cajan_22148, C.cajan_22154, C.cajan_22402, C.cajan_22406, C.cajan_22412, C.cajan_22430, C.cajan_22489, C.cajan_22497, C.cajan_22548, C.cajan_22572, C.cajan_22769, C.cajan_22780, C.cajan_22789, C.cajan_22817, C.cajan_22870,
C.cajan_22899, C.cajan_23103, C.cajan_23124, C.cajan_23207, C.cajan_23255, C.cajan_23261, C.cajan_23316, C.cajan_23341, C.cajan_23371, C.cajan_23449, C.cajan_23502, C.cajan_23513, C.cajan_23521, C.cajan_23533, C.cajan_23540, C.cajan_23623, C.cajan_23651, C.cajan_23731, C.cajan_23778, C.cajan_23790, C.cajan_23876, C.cajan_23911, C.cajan_23975, C.cajan_24016, C.cajan_24037,
C.cajan_24059, C.cajan_24252, C.cajan_24309, C.cajan_24455, C.cajan_24482, C.cajan_24514, C.cajan_24542, C.cajan_24578, C.cajan_24640, C.cajan_24653, C.cajan_25148, C.cajan_25281, C.cajan_25310, C.cajan_25341, C.cajan_25408, C.cajan_25445, C.cajan_25499, C.cajan_25511, C.cajan_25564, C.cajan_25611, C.cajan_25634, C.cajan_25645, C.cajan_25697, C.cajan_25843, C.cajan_25844,
C.cajan_25848, C.cajan_26000, C.cajan_26099, C.cajan_26114, C.cajan_26338, C.cajan_26421, C.cajan_26439, C.cajan_26482, C.cajan_26632, C.cajan_26688, C.cajan_26775, C.cajan_26893, C.cajan_26934, C.cajan_27016, C.cajan_27048, C.cajan_27112, C.cajan_27156, C.cajan_27255, C.cajan_27312, C.cajan_27520, C.cajan_27581, C.cajan_27606, C.cajan_27632, C.cajan_27645, C.cajan_27647,
C.cajan_27680, C.cajan_27692, C.cajan_27785, C.cajan_27837, C.cajan_27906, C.cajan_27922, C.cajan_27976, C.cajan_28061, C.cajan_28073, C.cajan_28080, C.cajan_28085, C.cajan_28221, C.cajan_28334, C.cajan_28337, C.cajan_28348, C.cajan_28392, C.cajan_28412, C.cajan_28534, C.cajan_28600, C.cajan_28605, C.cajan_28759, C.cajan_28823, C.cajan_28933, C.cajan_28990, C.cajan_29079,
C.cajan_29110, C.cajan_29149, C.cajan_29153, C.cajan_29164, C.cajan_29308, C.cajan_29346, C.cajan_29395, C.cajan_29396, C.cajan_29420, C.cajan_29424, C.cajan_29446, C.cajan_29581, C.cajan_29713, C.cajan_29802, C.cajan_29856, C.cajan_29993, C.cajan_30034, C.cajan_30066, C.cajan_30080, C.cajan_30127, C.cajan_30147, C.cajan_30217, C.cajan_30231, C.cajan_30539, C.cajan_30643,
C.cajan_30806, C.cajan_30922, C.cajan_31001, C.cajan_31014, C.cajan_31252, C.cajan_31348, C.cajan_31564, C.cajan_31778, C.cajan_31815, C.cajan_31856, C.cajan_31901, C.cajan_31902, C.cajan_31969, C.cajan_32011, C.cajan_32101, C.cajan_32118, C.cajan_32130, C.cajan_32145, C.cajan_32171, C.cajan_32246, C.cajan_32280, C.cajan_32356, C.cajan_32584, C.cajan_32745, C.cajan_32824,
C.cajan_32849, C.cajan_32913, C.cajan_32969, C.cajan_33012, C.cajan_33141, C.cajan_33163, C.cajan_33201, C.cajan_33234, C.cajan_33237, C.cajan_33788, C.cajan_34018, C.cajan_34060, C.cajan_34069, C.cajan_34102, C.cajan_34127, C.cajan_34208, C.cajan_34306, C.cajan_34346, C.cajan_34382, C.cajan_34564, C.cajan_34565, C.cajan_34658, C.cajan_34724, C.cajan_34725, C.cajan_34838,
C.cajan_34951, C.cajan_35124, C.cajan_35128, C.cajan_35156, C.cajan_35302, C.cajan_35411, C.cajan_35510, C.cajan_35523, C.cajan_35535, C.cajan_35550, C.cajan_35694, C.cajan_35720, C.cajan_35806, C.cajan_35974, C.cajan_36155, C.cajan_36280, C.cajan_36321, C.cajan_36377, C.cajan_36607, C.cajan_36826, C.cajan_36950, C.cajan_37103, C.cajan_37130, C.cajan_37149, C.cajan_37320,
C.cajan_37346, C.cajan_37407, C.cajan_37519, C.cajan_37560, C.cajan_37663, C.cajan_37689, C.cajan_37703, C.cajan_37718, C.cajan_37731, C.cajan_37847, C.cajan_37870, C.cajan_38094, C.cajan_38108, C.cajan_38201, C.cajan_38234, C.cajan_38336, C.cajan_38506, C.cajan_38597, C.cajan_38750, C.cajan_39017, C.cajan_39125, C.cajan_39129, C.cajan_39374, C.cajan_39495, C.cajan_39696,
C.cajan_39703, C.cajan_39851, C.cajan_39866, C.cajan_39933, C.cajan_39982, C.cajan_40026, C.cajan_40102, C.cajan_40141, C.cajan_40233, C.cajan_40453, C.cajan_40540, C.cajan_40602, C.cajan_40685, C.cajan_40809, C.cajan_40909, C.cajan_40934, C.cajan_40961, C.cajan_41076, C.cajan_41093, C.cajan_41268, C.cajan_41365, C.cajan_41701, C.cajan_41803, C.cajan_41952, C.cajan_42090,
C.cajan_42337, C.cajan_42375, C.cajan_42678, C.cajan_42751, C.cajan_42763, C.cajan_43215, C.cajan_43233, C.cajan_43265, C.cajan_43966, C.cajan_44031, C.cajan_44177, C.cajan_44474, C.cajan_44560, C.cajan_44599, C.cajan_44743, C.cajan_44777, C.cajan_44856, C.cajan_45241, C.cajan_45575, C.cajan_45645, C.cajan_45960, C.cajan_45968, C.cajan_46248, C.cajan_46251, C.cajan_46460,
C.cajan_46630, C.cajan_47265, C.cajan_47570, C.cajan_47951, C.cajan_48189, C.cajan_48201, C.cajan_48582

Targets with a motif in a conserved element (2086):
C.cajan_03126, C.cajan_40451, C.cajan_01607, C.cajan_19387, C.cajan_34347, C.cajan_40941, C.cajan_40966, C.cajan_21724, C.cajan_33258, C.cajan_05380, C.cajan_26823, C.cajan_00742, C.cajan_19286, C.cajan_35001, C.cajan_26165, C.cajan_39732, C.cajan_19990, C.cajan_03504, C.cajan_09391, C.cajan_08171, C.cajan_13000, C.cajan_29754, C.cajan_36303, C.cajan_37321, C.cajan_32307,
C.cajan_30785, C.cajan_41497, C.cajan_26591, C.cajan_25764, C.cajan_43894, C.cajan_03447, C.cajan_43854, C.cajan_06912, C.cajan_26134, C.cajan_12799, C.cajan_16740, C.cajan_43640, C.cajan_03622, C.cajan_01259, C.cajan_27901, C.cajan_07014, C.cajan_05722, C.cajan_36041, C.cajan_12247, C.cajan_17838, C.cajan_16501, C.cajan_42718, C.cajan_25488, C.cajan_26274, C.cajan_25549,
C.cajan_12509, C.cajan_19720, C.cajan_36010, C.cajan_18602, C.cajan_08153, C.cajan_37478, C.cajan_45226, C.cajan_22965, C.cajan_00326, C.cajan_09969, C.cajan_09791, C.cajan_07819, C.cajan_23882, C.cajan_29450, C.cajan_12532, C.cajan_12886, C.cajan_21158, C.cajan_42754, C.cajan_34849, C.cajan_18880, C.cajan_16568, C.cajan_35356, C.cajan_30300, C.cajan_25067, C.cajan_34153,
C.cajan_28031, C.cajan_10607, C.cajan_05880, C.cajan_13818, C.cajan_33511, C.cajan_11918, C.cajan_05069, C.cajan_27492, C.cajan_31099, C.cajan_39023, C.cajan_04424, C.cajan_14943, C.cajan_10908, C.cajan_07225, C.cajan_23039, C.cajan_02678, C.cajan_24589, C.cajan_29208, C.cajan_18686, C.cajan_04721, C.cajan_05892, C.cajan_02338, C.cajan_13369, C.cajan_18847, C.cajan_05567,
C.cajan_27967, C.cajan_03952, C.cajan_31900, C.cajan_37466, C.cajan_06666, C.cajan_00646, C.cajan_36380, C.cajan_29795, C.cajan_06909, C.cajan_40019, C.cajan_07899, C.cajan_09279, C.cajan_16383, C.cajan_45062, C.cajan_00416, C.cajan_16994, C.cajan_11038, C.cajan_35240, C.cajan_08998, C.cajan_00833, C.cajan_16635, C.cajan_13860, C.cajan_23985, C.cajan_41106, C.cajan_28082,
C.cajan_19574, C.cajan_23427, C.cajan_21797, C.cajan_09138, C.cajan_10367, C.cajan_04218, C.cajan_32687, C.cajan_08930, C.cajan_04395, C.cajan_21746, C.cajan_06063, C.cajan_08452, C.cajan_10948, C.cajan_12825, C.cajan_48534, C.cajan_07781, C.cajan_39955, C.cajan_41160, C.cajan_19400, C.cajan_23442, C.cajan_02253, C.cajan_18240, C.cajan_10651, C.cajan_07218, C.cajan_18306,
C.cajan_05959, C.cajan_08615, C.cajan_03781, C.cajan_20440, C.cajan_08166, C.cajan_22305, C.cajan_04755, C.cajan_04289, C.cajan_19859, C.cajan_33578, C.cajan_40895, C.cajan_34834, C.cajan_02458, C.cajan_00511, C.cajan_41100, C.cajan_19117, C.cajan_14214, C.cajan_45571, C.cajan_02699, C.cajan_41577, C.cajan_35450, C.cajan_26381, C.cajan_41798, C.cajan_07668, C.cajan_24551,
C.cajan_28675, C.cajan_28076, C.cajan_34195, C.cajan_15520, C.cajan_15575, C.cajan_08009, C.cajan_15437, C.cajan_41271, C.cajan_22791, C.cajan_35231, C.cajan_28843, C.cajan_45969, C.cajan_35258, C.cajan_27913, C.cajan_10731, C.cajan_29559, C.cajan_22980, C.cajan_04005, C.cajan_11270, C.cajan_19832, C.cajan_07666, C.cajan_35407, C.cajan_26487, C.cajan_08057, C.cajan_12444,
C.cajan_15956, C.cajan_20878, C.cajan_27663, C.cajan_39150, C.cajan_10605, C.cajan_24880, C.cajan_42747, C.cajan_41519, C.cajan_05099, C.cajan_25642, C.cajan_11133, C.cajan_30875, C.cajan_09084, C.cajan_12811, C.cajan_31076, C.cajan_09092, C.cajan_23087, C.cajan_46260, C.cajan_09832, C.cajan_13441, C.cajan_15921, C.cajan_37073, C.cajan_29794, C.cajan_08380, C.cajan_37965,
C.cajan_33933, C.cajan_32771, C.cajan_15954, C.cajan_13133, C.cajan_17290, C.cajan_05899, C.cajan_01874, C.cajan_21784, C.cajan_08893, C.cajan_30742, C.cajan_13788, C.cajan_29146, C.cajan_01706, C.cajan_05858, C.cajan_45427, C.cajan_39446, C.cajan_03113, C.cajan_22282, C.cajan_08303, C.cajan_04640, C.cajan_12981, C.cajan_38828, C.cajan_05816, C.cajan_28790, C.cajan_10182,
C.cajan_29175, C.cajan_32956, C.cajan_37725, C.cajan_13947, C.cajan_05106, C.cajan_15550, C.cajan_23964, C.cajan_06237, C.cajan_42562, C.cajan_34798, C.cajan_19753, C.cajan_07646, C.cajan_46577, C.cajan_27988, C.cajan_04315, C.cajan_19755, C.cajan_24474, C.cajan_21439, C.cajan_29077, C.cajan_10524, C.cajan_25347, C.cajan_17203, C.cajan_26186, C.cajan_30087, C.cajan_13657,
C.cajan_06386, C.cajan_18201, C.cajan_13157, C.cajan_06657, C.cajan_07099, C.cajan_38349, C.cajan_24212, C.cajan_24194, C.cajan_24794, C.cajan_31955, C.cajan_10080, C.cajan_08320, C.cajan_29948, C.cajan_23447, C.cajan_33582, C.cajan_30597, C.cajan_15175, C.cajan_20868, C.cajan_23329, C.cajan_09462, C.cajan_33738, C.cajan_00328, C.cajan_22842, C.cajan_01161, C.cajan_34918,
C.cajan_01841, C.cajan_38321, C.cajan_23938, C.cajan_23110, C.cajan_21569, C.cajan_35023, C.cajan_07588, C.cajan_19302, C.cajan_06187, C.cajan_30157, C.cajan_18433, C.cajan_43212, C.cajan_39337, C.cajan_34696, C.cajan_36650, C.cajan_39002, C.cajan_16301, C.cajan_00181, C.cajan_19495, C.cajan_05624, C.cajan_29488, C.cajan_39138, C.cajan_00370, C.cajan_39754, C.cajan_38315,
C.cajan_18913, C.cajan_40120, C.cajan_31137, C.cajan_00799, C.cajan_46355, C.cajan_13116, C.cajan_11460, C.cajan_02237, C.cajan_08167, C.cajan_04245, C.cajan_47218, C.cajan_37357, C.cajan_07383, C.cajan_10127, C.cajan_27829, C.cajan_01255, C.cajan_08205, C.cajan_19797, C.cajan_04297, C.cajan_25210, C.cajan_43919, C.cajan_23136, C.cajan_34194, C.cajan_23139, C.cajan_17992,
C.cajan_21776, C.cajan_33260, C.cajan_09784, C.cajan_02329, C.cajan_07319, C.cajan_11896, C.cajan_12914, C.cajan_03106, C.cajan_26753, C.cajan_13158, C.cajan_11836, C.cajan_17548, C.cajan_12889, C.cajan_42637, C.cajan_45002, C.cajan_27172, C.cajan_37007, C.cajan_13526, C.cajan_03748, C.cajan_38862, C.cajan_15892, C.cajan_46509, C.cajan_16086, C.cajan_06656, C.cajan_28025,
C.cajan_18851, C.cajan_22276, C.cajan_20652, C.cajan_37347, C.cajan_09618, C.cajan_31886, C.cajan_08909, C.cajan_19837, C.cajan_32358, C.cajan_10064, C.cajan_25426, C.cajan_27023, C.cajan_32168, C.cajan_32840, C.cajan_08945, C.cajan_10985, C.cajan_12433, C.cajan_05270, C.cajan_20954, C.cajan_28511, C.cajan_34844, C.cajan_15932, C.cajan_12328, C.cajan_19575, C.cajan_43040,
C.cajan_14520, C.cajan_31023, C.cajan_21108, C.cajan_16238, C.cajan_07389, C.cajan_11889, C.cajan_13760, C.cajan_09926, C.cajan_41045, C.cajan_22938, C.cajan_14869, C.cajan_30160, C.cajan_08172, C.cajan_18429, C.cajan_00895, C.cajan_33626, C.cajan_45885, C.cajan_19119, C.cajan_05314, C.cajan_31915, C.cajan_48183, C.cajan_13604, C.cajan_15957, C.cajan_26211, C.cajan_10879,
C.cajan_38363, C.cajan_17206, C.cajan_35697, C.cajan_12575, C.cajan_22453, C.cajan_16538, C.cajan_13889, C.cajan_20690, C.cajan_35201, C.cajan_14668, C.cajan_43031, C.cajan_01327, C.cajan_10877, C.cajan_20606, C.cajan_03774, C.cajan_26948, C.cajan_31828, C.cajan_04811, C.cajan_32961, C.cajan_32270, C.cajan_10459, C.cajan_22486, C.cajan_08149, C.cajan_46413, C.cajan_26347,
C.cajan_38043, C.cajan_39447, C.cajan_29531, C.cajan_01798, C.cajan_24320, C.cajan_22522, C.cajan_16481, C.cajan_02958, C.cajan_07667, C.cajan_27767, C.cajan_11805, C.cajan_26476, C.cajan_14154, C.cajan_13328, C.cajan_40123, C.cajan_03806, C.cajan_06611, C.cajan_05377, C.cajan_23144, C.cajan_34215, C.cajan_23486, C.cajan_12745, C.cajan_39018, C.cajan_39762, C.cajan_07011,
C.cajan_03367, C.cajan_18801, C.cajan_24689, C.cajan_27675, C.cajan_21824, C.cajan_29121, C.cajan_33337, C.cajan_41421, C.cajan_30211, C.cajan_07474, C.cajan_22788, C.cajan_21043, C.cajan_14588, C.cajan_08143, C.cajan_27993, C.cajan_02983, C.cajan_36107, C.cajan_43307, C.cajan_37362, C.cajan_06713, C.cajan_21685, C.cajan_16467, C.cajan_39028, C.cajan_23877, C.cajan_12394,
C.cajan_22557, C.cajan_13811, C.cajan_07385, C.cajan_18575, C.cajan_31728, C.cajan_13220, C.cajan_26019, C.cajan_08113, C.cajan_01605, C.cajan_26924, C.cajan_13086, C.cajan_24742, C.cajan_21355, C.cajan_31366, C.cajan_25681, C.cajan_19625, C.cajan_02870, C.cajan_07569, C.cajan_19144, C.cajan_26288, C.cajan_36473, C.cajan_36560, C.cajan_07685, C.cajan_23696, C.cajan_11869,
C.cajan_10350, C.cajan_20313, C.cajan_14636, C.cajan_42546, C.cajan_38846, C.cajan_46126, C.cajan_21731, C.cajan_09465, C.cajan_21279, C.cajan_01820, C.cajan_16880, C.cajan_07287, C.cajan_06007, C.cajan_07230, C.cajan_33985, C.cajan_09246, C.cajan_02480, C.cajan_06025, C.cajan_16278, C.cajan_05544, C.cajan_07216, C.cajan_14723, C.cajan_44802, C.cajan_30261, C.cajan_38026,
C.cajan_20796, C.cajan_04682, C.cajan_31909, C.cajan_30005, C.cajan_39518, C.cajan_40231, C.cajan_41978, C.cajan_45277, C.cajan_05672, C.cajan_01991, C.cajan_07944, C.cajan_02094, C.cajan_47490, C.cajan_06232, C.cajan_11850, C.cajan_20024, C.cajan_01702, C.cajan_07811, C.cajan_05668, C.cajan_20133, C.cajan_25608, C.cajan_06594, C.cajan_05447, C.cajan_42635, C.cajan_38623,
C.cajan_31075, C.cajan_37173, C.cajan_01656, C.cajan_30163, C.cajan_00611, C.cajan_07858, C.cajan_12789, C.cajan_16001, C.cajan_06642, C.cajan_13208, C.cajan_09226, C.cajan_09775, C.cajan_40928, C.cajan_11730, C.cajan_10869, C.cajan_27937, C.cajan_18574, C.cajan_06823, C.cajan_05964, C.cajan_22409, C.cajan_09529, C.cajan_08353, C.cajan_29496, C.cajan_18153, C.cajan_11630,
C.cajan_18758, C.cajan_19428, C.cajan_16640, C.cajan_40047, C.cajan_04386, C.cajan_06464, C.cajan_29809, C.cajan_33392, C.cajan_25863, C.cajan_30639, C.cajan_10296, C.cajan_01770, C.cajan_31041, C.cajan_00695, C.cajan_15311, C.cajan_18558, C.cajan_39723, C.cajan_22517, C.cajan_01707, C.cajan_39635, C.cajan_19388, C.cajan_00942, C.cajan_46087, C.cajan_19497, C.cajan_10734,
C.cajan_42050, C.cajan_44780, C.cajan_23930, C.cajan_21594, C.cajan_06606, C.cajan_29561, C.cajan_27057, C.cajan_21316, C.cajan_43932, C.cajan_19559, C.cajan_28918, C.cajan_40229, C.cajan_35706, C.cajan_12516, C.cajan_08179, C.cajan_23437, C.cajan_28598, C.cajan_09104, C.cajan_00569, C.cajan_21744, C.cajan_28336, C.cajan_37258, C.cajan_40706, C.cajan_20104, C.cajan_19414,
C.cajan_26216, C.cajan_28292, C.cajan_06051, C.cajan_01620, C.cajan_22766, C.cajan_07879, C.cajan_15927, C.cajan_26163, C.cajan_14038, C.cajan_04667, C.cajan_21230, C.cajan_22976, C.cajan_40636, C.cajan_12911, C.cajan_29701, C.cajan_38124, C.cajan_02606, C.cajan_11659, C.cajan_36068, C.cajan_03476, C.cajan_10713, C.cajan_10782, C.cajan_29864, C.cajan_07378, C.cajan_34413,
C.cajan_29557, C.cajan_45642, C.cajan_39355, C.cajan_23145, C.cajan_01388, C.cajan_27151, C.cajan_38539, C.cajan_27179, C.cajan_07197, C.cajan_01836, C.cajan_20108, C.cajan_08089, C.cajan_00399, C.cajan_29506, C.cajan_24783, C.cajan_10487, C.cajan_27719, C.cajan_17903, C.cajan_38029, C.cajan_10909, C.cajan_10753, C.cajan_19372, C.cajan_09454, C.cajan_35546, C.cajan_11183,
C.cajan_18920, C.cajan_33563, C.cajan_14062, C.cajan_23464, C.cajan_29547, C.cajan_39186, C.cajan_44488, C.cajan_18524, C.cajan_03078, C.cajan_42752, C.cajan_27898, C.cajan_23044, C.cajan_26016, C.cajan_05102, C.cajan_35495, C.cajan_31214, C.cajan_28635, C.cajan_23174, C.cajan_24718, C.cajan_34344, C.cajan_36596, C.cajan_12506, C.cajan_22532, C.cajan_37993, C.cajan_00971
